cellulose biosynthesis

Organism: Hordeum vulgare subsp. vulgare
Source: BarleyCyc enzyme list, placed on PMN pathways by enzyme name (computationally predicted pathway/genome database)

Identifier: PWY-1001
Pathway class: Primary Cell Wall; Polysaccharide Biosynthesis; Secondary Cell Wall
Evidence in the reference record: experimental

Summary (from the reference record of this pathway):
Cellulose is present universally in the cell walls of plants. It accounts for about 20% (by weight) of the primary cell walls and about 50% of the secondary cell walls. The primary structure of cellulose is a linear array of D-glucose joined by beta (1,4) glycosyl linkage. The biosynthesis of cellulose is catalyzed by the cellulose synthase enzyme complex which is visualized as rosettes located in the plasma membrane. It is proposed that each rosette is composed of six subunits, and each rosette subunit in turn is composed of 6 cellulose synthases. Each individual cellulose synthase catalyzes the formation of one glucan chain which then associates with neighbor chains of the same rosette to form cellulose microfibrils [PMID 12514238]. In Arabidopsis, at least six cellulose synthase genes were shown to be required in cellulose synthesis. CesA1, CesA3, and CesA6 are involved in cellulose biosynthesis in the primary walls. CesA4, CesA7, and CesA8 are involved in cellulose synthesis in the secondary walls. Mutant and mutant complementation analysis indicate that these isoforms of cellulose synthase are not functionally redundant. UDP-glucose channeled from sucrose degradation is the substrate for cellulose synthesis. It was hypothesized that cellulose synthesis needs a primer. Recent work in cotton has shown that sitosterol-beta-glucose can serve as a primer. UDP-glucose can be used to form sterol cellodextrins from sitosterol-beta-glucose, presumably catalyzed by a cellulose synthase [PMID 11778054]. In addition to cellulose synthase, endo-1,4-beta-glucanase is also required in cellulose biosynthesis. It is possibly involved in trimming off defective glucans from the growing microfibrils, or cleaving off the sitosterol-beta-glucose primer from the growing glucan chains [PMID 11351091].

Reactions in order:
1. UDP-α-D-glucose + cellulose => cellulose + UDP (EC 2.4.1.12; CELLULOSE-SYNTHASE-UDP-FORMING-RXN)
   enzyme: cellulose synthase, encoded by HORVU.MOREX.r3.5HG0488950, HORVU.MOREX.r3.5HG0488970, HORVU.MOREX.r3.3HG0288960, HORVU.MOREX.r3.3HG0306740, HORVU.MOREX.r3.5HG0522880, HORVU.MOREX.r3.5HG0530450, HORVU.MOREX.r3.6HG0550800, HORVU.MOREX.r3.1HG0027850, HORVU.MOREX.r3.7HG0713790, HORVU.MOREX.r3.1HG0041280, HORVU.MOREX.r3.2HG0168310, HORVU.MOREX.r3.6HG0611060, HORVU.MOREX.r3.5HG0453030, HORVU.MOREX.r3.5HG0459100, HORVU.MOREX.r3.2HG0111610, HORVU.MOREX.r3.3HG0234140, HORVU.MOREX.r3.5HG0482670

Genes (17): HORVU.MOREX.r3.5HG0488950, HORVU.MOREX.r3.5HG0488970, HORVU.MOREX.r3.3HG0288960, HORVU.MOREX.r3.3HG0306740, HORVU.MOREX.r3.5HG0522880, HORVU.MOREX.r3.5HG0530450, HORVU.MOREX.r3.6HG0550800, HORVU.MOREX.r3.1HG0027850, HORVU.MOREX.r3.7HG0713790, HORVU.MOREX.r3.1HG0041280, HORVU.MOREX.r3.2HG0168310, HORVU.MOREX.r3.6HG0611060, HORVU.MOREX.r3.5HG0453030, HORVU.MOREX.r3.5HG0459100, HORVU.MOREX.r3.2HG0111610, HORVU.MOREX.r3.3HG0234140, HORVU.MOREX.r3.5HG0482670
